Tetrahydrofolate biosynthesis in Sporothrix brasiliensis 5110

Class: Cofactor biosynthesis. Proteins placed by automatic annotation (unreviewed entries).

Sub-pathway: 4-aminobenzoate from chorismate
Step 1 of 2: aminodeoxychorismate synthase (EC 2.6.1.85). Genes: SPBR_03420 (A0A0C2F7Q4)
  chorismate + L-glutamine = 4-amino-4-deoxychorismate + L-glutamate [RHEA:11672]

Sub-pathway: 7,8-dihydrofolate from 2-amino-4-hydroxy-6-hydroxymethyl-7,8-dihydropteridine diphosphate and 4-aminobenzoate
Step 1 of 2: dihydropteroate synthase (EC 2.5.1.15); 2-amino-4-hydroxy-6-hydroxymethyldihydropteridine diphosphokinase (EC 2.7.6.3); dihydroneopterin aldolase (EC 4.1.2.25). Genes: SPBR_07128 (A0A0C2IIA6)
  (7,8-dihydropterin-6-yl)methyl diphosphate + 4-aminobenzoate = 7,8-dihydropteroate + diphosphate [RHEA:19949]
  6-hydroxymethyl-7,8-dihydropterin + ATP = (7,8-dihydropterin-6-yl)methyl diphosphate + AMP + H(+) [RHEA:11412]
  7,8-dihydroneopterin = 6-hydroxymethyl-7,8-dihydropterin + glycolaldehyde [RHEA:10540]

Not placed at a step:
Other members. Genes: SPBR_03184 (A0A0C2J7J9)
